MapMan bin: Protein modification > phosphorylation > TKL protein kinase superfamily > protein kinase (CrlRLK1)
Species: Allium sativum
Database: MapMan bin assignment (PLAZA 5.0)
Identifier: 18.4.1.16
Parent bin: Protein modification > phosphorylation > TKL protein kinase superfamily

Genes assigned to this bin (11):
Asa2G05666, Asa2G07302, Asa3G00174, Asa4G00798, Asa5G02607, Asa7G00926, Asa7G01503, Asa7G03085, Asa7G03187, Asa7G03319, Asa8G05407
